Ribosome 50S subunit in Candidatus Micrarchaeota archaeon

Genome GCA_021654395.1 (Other_Archaea); 17 of 33 orthologous groups present.

- RplA, Ribosomal protein L1 (COG0081): ARM1_0071 (BCS90614.1, 210 aa)
- RplB, Ribosomal protein L2 (COG0090): ARM1_0272 (BCS90815.1, 237 aa)
- RplC, Ribosomal protein L3 (COG0087): ARM1_0269 (BCS90812.1, 319 aa)
- RplD, Ribosomal protein L4 (COG0088): ARM1_0270 (BCS90813.1, 271 aa)
- RplE, Ribosomal protein L5 (COG0094): ARM1_0090 (BCS90633.1, 167 aa)
- RplF, Ribosomal protein L6P/L9E (COG0097): ARM1_0087 (BCS90630.1, 173 aa)
- RplJ, Ribosomal protein L10 (COG0244): ARM1_0072 (BCS90615.1, 273 aa)
- RplK, Ribosomal protein L11 (COG0080): ARM1_0104 (BCS90647.1, 155 aa)
- RplM, Ribosomal protein L13 (COG0102): ARM1_0165 (BCS90708.1, 149 aa)
- RplN, Ribosomal protein L14 (COG0093): ARM1_0093 (BCS90636.1, 132 aa)
- RplO, Ribosomal protein L15 (COG0200): ARM1_0358 (BCS90901.1, 129 aa)
- RplP, Ribosomal protein L16/L10AE (COG0197): ARM1_0684 (BCS91227.1, 186 aa)
- RplR, Ribosomal protein L18 (COG0256): ARM1_0084 (BCS90627.1, 181 aa)
- RplV, Ribosomal protein L22 (COG0091): ARM1_0274 (BCS90817.1, 163 aa)
- RplW, Ribosomal protein L23 (COG0089): ARM1_0271 (BCS90814.1, 83 aa)
- RplX, Ribosomal protein L24 (COG0198): ARM1_0092 (BCS90635.1, 121 aa)
- RpmD, Ribosomal protein L30/L7E (COG1841): ARM1_0359 (BCS90902.1, 131 aa)
Not found in this genome: RplI (COG0359), RplL (COG0222), RplQ (COG0203), RplS (COG0335), RplT (COG0292), RplU (COG0261), RplY (COG1825), RpmA (COG0211), RpmB (COG0227), RpmC (COG0255), RpmE (COG0254), RpmF (COG0333), RpmG (COG0267), RpmH (COG0230), RpmI (COG0291), RpmJ (COG0257)
